Chromatin organisation > DNA methylation > RNA-directed DNA methylation (RdDM) pathway > stabilization factor (SGS3)
Avicennia marina, MapMan bin assignment (PLAZA 5.0)

Identifier: 12.5.1.3
Parent bin: Chromatin organisation > DNA methylation > RNA-directed DNA methylation (RdDM) pathway

Genes assigned to this bin (1):
- MSTRG.21976
